Pathway: Fatty acid biosynthesis - Alicyclobacillus curvatus
KEGG pathway acur00061
Organism: Alicyclobacillus curvatus (Prokaryotes > Bacteria > Bacilli > Alicyclobacillus)
The steps and any description are KEGG's general ones. This genome's genes are matched to them by orthology.
Class: Metabolism > Lipid metabolism

Fatty acid biosynthesis, elongation (module M00083, complete in this genome):
1) Acetyl-[acyl-carrier protein] + Malonyl-[acyl-carrier protein] => Acetoacetyl-[acp]. Acetyl-[acyl-carrier protein] + Malonyl-[acyl-carrier protein] <=> Acetoacetyl-[acp] + CO2 + Acyl-carrier protein (R04355, EC 2.3.1.179). Catalysed by 3-oxoacyl-[acyl-carrier-protein] synthase II: fabF (JZ785_08415), JZ785_24200, fabF (JZ785_25615).
2) Acetoacetyl-[acp] <=> (3R)-3-Hydroxybutanoyl-[acyl-carrier protein]. (3R)-3-Hydroxybutanoyl-[acyl-carrier protein] + NADP+ <=> Acetoacetyl-[acp] + NADPH + H+ (R04533, EC 1.1.1.100). Catalysed by 3-oxoacyl-[acyl-carrier protein] reductase: JZ785_01025, JZ785_01180, JZ785_01645, JZ785_02290, JZ785_07430, fabG (JZ785_08425), JZ785_08855, JZ785_10370, JZ785_22390, JZ785_23275, JZ785_24185.
3) (3R)-3-Hydroxybutanoyl-[acyl-carrier protein] <=> But-2-enoyl-[acyl-carrier protein]. (3R)-3-Hydroxybutanoyl-[acyl-carrier protein] <=> But-2-enoyl-[acyl-carrier protein] + H2O (R04428, EC 4.2.1.59). Catalysed by 3-hydroxyacyl-[acyl-carrier-protein] dehydratase: fabZ (JZ785_20115).
4) But-2-enoyl-[acyl-carrier protein] <=> Butyryl-[acp]. Butyryl-[acp] + NAD+ <=> But-2-enoyl-[acyl-carrier protein] + NADH + H+ (R04429, EC 1.3.1.9). Catalysed by enoyl-[acyl-carrier protein] reductase / trans-2-enoyl-CoA reductase (NAD+): JZ785_12625.
5) Butyryl-[acp] + Malonyl-[acyl-carrier protein] => 3-Oxohexanoyl-[acp]. Butyryl-[acp] + Malonyl-[acyl-carrier protein] <=> 3-Oxohexanoyl-[acp] + CO2 + Acyl-carrier protein (R04952, EC 2.3.1.179). Catalysed by 3-oxoacyl-[acyl-carrier-protein] synthase II: fabF, JZ785_24200.
6) 3-Oxohexanoyl-[acp] <=> (3R)-3-Hydroxyhexanoyl-[acyl-carrier protein]. (3R)-3-Hydroxyhexanoyl-[acyl-carrier protein] + NADP+ <=> 3-Oxohexanoyl-[acp] + NADPH + H+ (R04953, EC 1.1.1.100). Catalysed by 3-oxoacyl-[acyl-carrier protein] reductase: JZ785_01025, JZ785_01180, JZ785_01645, JZ785_02290, JZ785_07430, fabG, JZ785_08855, JZ785_10370, JZ785_22390, JZ785_23275, JZ785_24185.
7) (3R)-3-Hydroxyhexanoyl-[acyl-carrier protein] <=> trans-Hex-2-enoyl-[acp]. (3R)-3-Hydroxyhexanoyl-[acyl-carrier protein] <=> trans-Hex-2-enoyl-[acp] + H2O (R04954, EC 4.2.1.59). Catalysed by 3-hydroxyacyl-[acyl-carrier-protein] dehydratase: fabZ.
8) trans-Hex-2-enoyl-[acp] <=> Hexanoyl-[acp]. Hexanoyl-[acp] + NAD+ <=> trans-Hex-2-enoyl-[acp] + NADH + H+ (R04955, EC 1.3.1.9). Catalysed by enoyl-[acyl-carrier protein] reductase / trans-2-enoyl-CoA reductase (NAD+): JZ785_12625.
9) Hexanoyl-[acp] + Malonyl-[acyl-carrier protein] => 3-Oxooctanoyl-[acp]. Hexanoyl-[acp] + Malonyl-[acyl-carrier protein] <=> 3-Oxooctanoyl-[acp] + CO2 + Acyl-carrier protein (R04957, EC 2.3.1.179). Catalysed by 3-oxoacyl-[acyl-carrier-protein] synthase II: fabF, JZ785_24200.
10) 3-Oxooctanoyl-[acp] <=> (3R)-3-Hydroxyoctanoyl-[acyl-carrier protein]. (3R)-3-Hydroxyoctanoyl-[acyl-carrier protein] + NADP+ <=> 3-Oxooctanoyl-[acp] + NADPH + H+ (R04536, EC 1.1.1.100). Catalysed by 3-oxoacyl-[acyl-carrier protein] reductase: JZ785_01025, JZ785_01180, JZ785_01645, JZ785_02290, JZ785_07430, fabG, JZ785_08855, JZ785_10370, JZ785_22390, JZ785_23275, JZ785_24185.
11) (3R)-3-Hydroxyoctanoyl-[acyl-carrier protein] <=> trans-Oct-2-enoyl-[acp]. (3R)-3-Hydroxyoctanoyl-[acyl-carrier protein] <=> trans-Oct-2-enoyl-[acp] + H2O (R04537, EC 4.2.1.59). Catalysed by 3-hydroxyacyl-[acyl-carrier-protein] dehydratase: fabZ.
12) trans-Oct-2-enoyl-[acp] <=> Octanoyl-[acp]. Octanoyl-[acp] + NAD+ <=> trans-Oct-2-enoyl-[acp] + NADH + H+ (R04958, EC 1.3.1.9). Catalysed by enoyl-[acyl-carrier protein] reductase / trans-2-enoyl-CoA reductase (NAD+): JZ785_12625.
13) Octanoyl-[acp] + Malonyl-[acyl-carrier protein] => 3-Oxodecanoyl-[acp]. Octanoyl-[acp] + Malonyl-[acyl-carrier protein] <=> 3-Oxodecanoyl-[acp] + CO2 + Acyl-carrier protein (R04960, EC 2.3.1.179). Catalysed by 3-oxoacyl-[acyl-carrier-protein] synthase II: fabF, JZ785_24200.
14) 3-Oxodecanoyl-[acp] <=> (3R)-3-Hydroxydecanoyl-[acyl-carrier protein]. (3R)-3-Hydroxydecanoyl-[acyl-carrier protein] + NADP+ <=> 3-Oxodecanoyl-[acp] + NADPH (R04534, EC 1.1.1.100). Catalysed by 3-oxoacyl-[acyl-carrier protein] reductase: JZ785_01025, JZ785_01180, JZ785_01645, JZ785_02290, JZ785_07430, fabG, JZ785_08855, JZ785_10370, JZ785_22390, JZ785_23275, JZ785_24185.
15) (3R)-3-Hydroxydecanoyl-[acyl-carrier protein] <=> trans-Dec-2-enoyl-[acp]. (3R)-3-Hydroxydecanoyl-[acyl-carrier protein] <=> trans-Dec-2-enoyl-[acp] + H2O (R04535, EC 4.2.1.59). Catalysed by 3-hydroxyacyl-[acyl-carrier-protein] dehydratase: fabZ.
16) trans-Dec-2-enoyl-[acp] <=> Decanoyl-[acp]. Decanoyl-[acp] + NAD+ <=> trans-Dec-2-enoyl-[acp] + NADH + H+ (R04961, EC 1.3.1.9). Catalysed by enoyl-[acyl-carrier protein] reductase / trans-2-enoyl-CoA reductase (NAD+): JZ785_12625.
17) Decanoyl-[acp] + Malonyl-[acyl-carrier protein] => 3-Oxododecanoyl-[acp]. Decanoyl-[acp] + Malonyl-[acyl-carrier protein] <=> 3-Oxododecanoyl-[acp] + CO2 + Acyl-carrier protein (R04963, EC 2.3.1.179). Catalysed by 3-oxoacyl-[acyl-carrier-protein] synthase II: fabF, JZ785_24200.
18) 3-Oxododecanoyl-[acp] <=> (3R)-3-Hydroxydodecanoyl-[acyl-carrier protein]. (3R)-3-Hydroxydodecanoyl-[acyl-carrier protein] + NADP+ <=> 3-Oxododecanoyl-[acp] + NADPH + H+ (R04964, EC 1.1.1.100). Catalysed by 3-oxoacyl-[acyl-carrier protein] reductase: JZ785_01025, JZ785_01180, JZ785_01645, JZ785_02290, JZ785_07430, fabG, JZ785_08855, JZ785_10370, JZ785_22390, JZ785_23275, JZ785_24185.
19) (3R)-3-Hydroxydodecanoyl-[acyl-carrier protein] <=> trans-Dodec-2-enoyl-[acp]. (3R)-3-Hydroxydodecanoyl-[acyl-carrier protein] <=> trans-Dodec-2-enoyl-[acp] + H2O (R04965, EC 4.2.1.59). Catalysed by 3-hydroxyacyl-[acyl-carrier-protein] dehydratase: fabZ.
20) trans-Dodec-2-enoyl-[acp] <=> Dodecanoyl-[acyl-carrier protein]. Dodecanoyl-[acyl-carrier protein] + NAD+ <=> trans-Dodec-2-enoyl-[acp] + NADH + H+ (R04724, EC 1.3.1.9). Catalysed by enoyl-[acyl-carrier protein] reductase / trans-2-enoyl-CoA reductase (NAD+): JZ785_12625.
21) Dodecanoyl-[acyl-carrier protein] + Malonyl-[acyl-carrier protein] => 3-Oxotetradecanoyl-[acp]. Dodecanoyl-[acyl-carrier protein] + Malonyl-[acyl-carrier protein] <=> 3-Oxotetradecanoyl-[acp] + CO2 + Acyl-carrier protein (R04726, EC 2.3.1.179). Catalysed by 3-oxoacyl-[acyl-carrier-protein] synthase II: fabF, JZ785_24200.
22) 3-Oxotetradecanoyl-[acp] <=> (3R)-3-Hydroxytetradecanoyl-[acyl-carrier protein]. (3R)-3-Hydroxytetradecanoyl-[acyl-carrier protein] + NADP+ <=> 3-Oxotetradecanoyl-[acp] + NADPH + H+ (R04566, EC 1.1.1.100). Catalysed by 3-oxoacyl-[acyl-carrier protein] reductase: JZ785_01025, JZ785_01180, JZ785_01645, JZ785_02290, JZ785_07430, fabG, JZ785_08855, JZ785_10370, JZ785_22390, JZ785_23275, JZ785_24185.
23) (3R)-3-Hydroxytetradecanoyl-[acyl-carrier protein] <=> trans-Tetradec-2-enoyl-[acp]. (3R)-3-Hydroxytetradecanoyl-[acyl-carrier protein] <=> trans-Tetradec-2-enoyl-[acp] + H2O (R04568, EC 4.2.1.59). Catalysed by 3-hydroxyacyl-[acyl-carrier-protein] dehydratase: fabZ.
24) trans-Tetradec-2-enoyl-[acp] <=> Tetradecanoyl-[acp]. Tetradecanoyl-[acp] + NAD+ <=> trans-Tetradec-2-enoyl-[acp] + NADH + H+ (R04966, EC 1.3.1.9). Catalysed by enoyl-[acyl-carrier protein] reductase / trans-2-enoyl-CoA reductase (NAD+): JZ785_12625.
25) Tetradecanoyl-[acp] + Malonyl-[acyl-carrier protein] => 3-Oxohexadecanoyl-[acp]. Tetradecanoyl-[acp] + Malonyl-[acyl-carrier protein] <=> 3-Oxohexadecanoyl-[acp] + CO2 + Acyl-carrier protein (R04968, EC 2.3.1.179). Catalysed by 3-oxoacyl-[acyl-carrier-protein] synthase II: fabF, JZ785_24200.
26) 3-Oxohexadecanoyl-[acp] <=> (3R)-3-Hydroxypalmitoyl-[acyl-carrier protein]. (3R)-3-Hydroxypalmitoyl-[acyl-carrier protein] + NADP+ <=> 3-Oxohexadecanoyl-[acp] + NADPH + H+ (R04543, EC 1.1.1.100). Catalysed by 3-oxoacyl-[acyl-carrier protein] reductase: JZ785_01025, JZ785_01180, JZ785_01645, JZ785_02290, JZ785_07430, fabG, JZ785_08855, JZ785_10370, JZ785_22390, JZ785_23275, JZ785_24185.
27) (3R)-3-Hydroxypalmitoyl-[acyl-carrier protein] <=> trans-Hexadec-2-enoyl-[acp]. (3R)-3-Hydroxypalmitoyl-[acyl-carrier protein] <=> trans-Hexadec-2-enoyl-[acp] + H2O (R04544, EC 4.2.1.59). Catalysed by 3-hydroxyacyl-[acyl-carrier-protein] dehydratase: fabZ.
28) trans-Hexadec-2-enoyl-[acp] <=> Hexadecanoyl-[acp]. Hexadecanoyl-[acp] + NAD+ <=> trans-Hexadec-2-enoyl-[acp] + NADH + H+ (R04969, EC 1.3.1.9). Catalysed by enoyl-[acyl-carrier protein] reductase / trans-2-enoyl-CoA reductase (NAD+): JZ785_12625.

Fatty acid biosynthesis, initiation (module M00082, complete in this genome):
1) Acetyl-CoA <=> Malonyl-CoA. ATP + Acetyl-CoA + HCO3- <=> ADP + Orthophosphate + Malonyl-CoA (R00742, EC 6.4.1.2). Catalysed by acetyl-CoA carboxylase, biotin carboxylase subunit: accC (JZ785_05525), JZ785_08850; acetyl-CoA carboxylase carboxyl transferase subunit alpha: JZ785_24925; acetyl-CoA carboxylase carboxyl transferase subunit beta: JZ785_24920; acetyl-CoA carboxylase biotin carboxyl carrier protein: accB (JZ785_05520), JZ785_08845.
2) Malonyl-CoA => Malonyl-[acyl-carrier protein]. Malonyl-CoA + Acyl-carrier protein <=> CoA + Malonyl-[acyl-carrier protein] (R01626, EC 2.3.1.39). Catalysed by [acyl-carrier-protein] S-malonyltransferase: fabD (JZ785_08430).
3) From the substrate of step 1: Acetyl-CoA => Acetyl-[acyl-carrier protein]. Reaction R01624. No gene is listed for this step.
4) Acetyl-[acyl-carrier protein] + Malonyl-[acyl-carrier protein] => Acetoacetyl-[acp]. Reaction R04355 (fabF, JZ785_24200), as in step 1 of module M00083.
- Alternative to steps 3-4: Acetyl-CoA + Malonyl-[acyl-carrier protein] => Acetoacetyl-[acp]. Acetyl-CoA + Malonyl-[acyl-carrier protein] <=> Acetoacetyl-[acp] + CoA + CO2 (R10707, EC 2.3.1.180). Catalysed by 3-oxoacyl-[acyl-carrier-protein] synthase III: JZ785_07100, JZ785_08435.

Further reactions:
- Hexadecanoic acid => Palmitoyl-CoA. ATP + Hexadecanoic acid + CoA <=> AMP + Palmitoyl-CoA + Diphosphate (R01280, EC 6.2.1.3). Catalysed by long-chain-fatty-acid---CoA ligase: JZ785_00970, JZ785_02270, JZ785_11990, JZ785_27220.
- Acyl-[acyl-carrier protein] + Malonyl-[acyl-carrier protein] => 3-Oxoacyl-[acyl-carrier protein]. Acyl-[acyl-carrier protein] + Malonyl-[acyl-carrier protein] <=> 3-Oxoacyl-[acyl-carrier protein] + CO2 + Acyl-carrier protein (R02768, EC 2.3.1.179). Catalysed by 3-oxoacyl-[acyl-carrier-protein] synthase II: fabF, JZ785_24200.
- 3-Oxoacyl-[acyl-carrier protein] <=> (3R)-3-Hydroxyacyl-[acyl-carrier protein]. (3R)-3-Hydroxyacyl-[acyl-carrier protein] + NADP+ <=> 3-Oxoacyl-[acyl-carrier protein] + NADPH + H+ (R02767, EC 1.1.1.100). Catalysed by 3-oxoacyl-[acyl-carrier protein] reductase: JZ785_01025, JZ785_01180, JZ785_01645, JZ785_02290, JZ785_07430, fabG, JZ785_08855, JZ785_10370, JZ785_22390, JZ785_23275, JZ785_24185.
- (3R)-3-Hydroxyacyl-[acyl-carrier protein] <=> trans-2,3-Dehydroacyl-[acyl-carrier protein]. (3R)-3-Hydroxyacyl-[acyl-carrier protein] <=> trans-2,3-Dehydroacyl-[acyl-carrier protein] + H2O (R10208, EC 4.2.1.59). Catalysed by 3-hydroxyacyl-[acyl-carrier-protein] dehydratase: fabZ.
- trans-2,3-Dehydroacyl-[acyl-carrier protein] <=> Acyl-[acyl-carrier protein]. Acyl-[acyl-carrier protein] + NAD+ <=> trans-2,3-Dehydroacyl-[acyl-carrier protein] + NADH + H+ (R01403, EC 1.3.1.9). Catalysed by enoyl-[acyl-carrier protein] reductase / trans-2-enoyl-CoA reductase (NAD+): JZ785_12625.
- Hexadecanoyl-[acp] + Malonyl-[acyl-carrier protein] => 3-Oxostearoyl-[acp]. Hexadecanoyl-[acp] + Malonyl-[acyl-carrier protein] <=> 3-Oxostearoyl-[acp] + Acyl-carrier protein + CO2 (R07762, EC 2.3.1.179). Catalysed by 3-oxoacyl-[acyl-carrier-protein] synthase II: fabF, JZ785_24200.
- 3-Oxostearoyl-[acp] <=> (3R)-3-Hydroxyoctadecanoyl-[acyl-carrier protein]. 3-Oxostearoyl-[acp] + NADPH + H+ <=> (3R)-3-Hydroxyoctadecanoyl-[acyl-carrier protein] + NADP+ (R07763, EC 1.1.1.100). Catalysed by 3-oxoacyl-[acyl-carrier protein] reductase: JZ785_01025, JZ785_01180, JZ785_01645, JZ785_02290, JZ785_07430, fabG, JZ785_08855, JZ785_10370, JZ785_22390, JZ785_23275, JZ785_24185.
- (3R)-3-Hydroxyoctadecanoyl-[acyl-carrier protein] <=> (2E)-Octadecenoyl-[acp]. (3R)-3-Hydroxyoctadecanoyl-[acyl-carrier protein] <=> (2E)-Octadecenoyl-[acp] + H2O (R07764, EC 2.3.1.-, 4.2.1.-). Catalysed by 3-hydroxyacyl-[acyl-carrier-protein] dehydratase: fabZ.
- Long-chain fatty acid => Long-chain acyl-CoA. ATP + Long-chain fatty acid + CoA <=> AMP + Diphosphate + Long-chain acyl-CoA (R00390, EC 6.2.1.3). Catalysed by long-chain-fatty-acid---CoA ligase: JZ785_00970, JZ785_02270, JZ785_11990, JZ785_27220.

Other genes on the map:
- JZ785_08420: acyl carrier protein [K02078]

Modules complete in this genome:
- beta-Oxidation, acyl-CoA synthesis (M00086)
- Fatty acid biosynthesis, initiation (M00082)
- Fatty acid biosynthesis, elongation (M00083)
